5-phospho-alpha-D-ribose 1-diphosphate biosynthesis in Sulfurimonas crateris

Class: Metabolic intermediate biosynthesis. Proteins placed by automatic annotation (unreviewed entries).

Sub-pathway: 5-phospho-alpha-D-ribose 1-diphosphate from D-ribose 5-phosphate (route I)
Step 1 of 1: ribose-phosphate diphosphokinase (EC 2.7.6.1). Genes: prs (FCU45_08400, A0A4U2Z679)
  D-ribose 5-phosphate + ATP = 5-phospho-alpha-D-ribose 1-diphosphate + AMP + H(+) [RHEA:15609]
